Organism: Paenibacillus pinisoli. Proteins placed by automatic annotation (unreviewed entries).

Member: cytochrome-c oxidase (EC 7.1.1.9). Genes: ctaD (D3P09_13790, A0A3A6PTZ2)
  4 Fe(II)-[cytochrome c] + O2 + 8 H(+)(in) = 4 Fe(III)-[cytochrome c] + 2 H2O + 4 H(+)(out) [RHEA:11436]

Pathway: oxidative phosphorylation (energy metabolism) in Paenibacillus pinisoli.
